One subsystem of 371142.5 (emmamglass/ProbioticsAndWomensHealth), a genome-scale metabolic model of Sphingobacterium daejeonense: 3 reactions and 4 genes.
The model file names no subsystems; reactions are grouped by the subsystem or pathway that their identifiers have in BiGG, VMH, KEGG or MetaCyc, so a group may be only a fragment of its pathway.
Gene identifiers with a prefix, such as sdj:NCTC13534_01207, appear to be sequence matches in KEGG and can belong to other species.

1. rxn04442, EC 5.3.1.-
   Kanosamine 6-phosphate <-> Aminofructose 6-phosphate  (cytosol)
   Genes: smiz:4412673_03242

2. 1-deoxy-1-imino-D-erythrose 4-phosphate synthase, EC 2.2.1.1
   ribose-5-phosphate + Aminofructose 6-phosphate <-> Iminoerythrose 4-phosphate + Sedoheptulose7-phosphate  (cytosol)
   Genes: sdj:NCTC13534_01207 or sdj:NCTC13534_01206

3. rxn04448, EC 4.2.1.144
   AminoDHS -> AHBA + H2O + H+  (cytosol)
   Genes: byl:A4V09_22175

Genes: smiz:4412673_03242, byl:A4V09_22175, sdj:NCTC13534_01207, sdj:NCTC13534_01206

Subsystem: Biosynthesis of ansamycins